One subsystem of Path2Models BMID000000141169, a genome-scale metabolic model of Geobacter sp. (strain M21): 3 reactions and 7 genes.
The model assigns no subsystems; reactions are grouped by the KEGG pathway of their KEGG reaction, so a group may be only a fragment of its pathway. Arrows are two-way because the pipeline did not curate directions.

1. 5,10-Methylenetetrahydrofolate:glycine hydroxymethyltransferase, EC 2.1.2.1
   (6R)-5,10-methylenetetrahydrofolate + H2O + glycine ⇌ L-serine + (6S)-5,6,7,8-tetrahydrofolate  (intracellular)
   Genes: GM21_1160 or GM21_0389 or MetaCyc_GHKM_1183_MONOMER
   KEGG R00945

2. L-aspartate:ammonia ligase (AMP-forming), EC 6.3.1.1, 6.3.5.4
   H(+) + diphosphate(3-) + AMP + L-asparagine zwitterion ⇌ NH4(+) + ATP + L-aspartate(1-)  (intracellular)
   Genes: GM21_2469 or GM21_3180 or MetaCyc_GHKM_2511_MONOMER or MetaCyc_GHKM_3233_MONOMER
   KEGG R00483

3. L-Asparagine amidohydrolase, EC 3.5.1.1, 3.5.1.38, 3.5.5.4
   NH4(+) + L-aspartate(1-) ⇌ L-asparagine zwitterion + H2O  (intracellular)
   Genes: GM21_2469 or GM21_3180
   KEGG R00485

Subsystem: Cyanoamino acid metabolism